Starch biosynthesis in Camellia sinensis var. sinensis

Class: Glycan biosynthesis. Proteins placed by automatic annotation (unreviewed entries).

Member: glucose-1-phosphate adenylyltransferase (EC 2.7.7.27). Genes: TEA_001900 (A0A4S4D435), TEA_028005 (A0A4S4DCF0), TEA_019656 (A0A4S4EEN6), TEA_019660 (A0A4S4EFW7)
  alpha-D-glucose 1-phosphate + ATP + H(+) = ADP-alpha-D-glucose + diphosphate [RHEA:12120]
Member: starch synthase (EC 2.4.1.21). Genes: TEA_017521 (A0A4S4DCV4), TEA_008704 (A0A4S4E3P0), TEA_027668 (A0A4S4E6V8), TEA_013895 (A0A4S4E7U0), TEA_018725 (A0A4V3WJU4)
  [(1->4)-alpha-D-glucosyl](n) + ADP-alpha-D-glucose = [(1->4)-alpha-D-glucosyl](n+1) + ADP + H(+) [RHEA:18189]
Other members. Genes: TEA_028687 (A0A4S4DI88), TEA_023808 (A0A4S4DR53), TEA_016967 (A0A4S4DT06), TEA_019016 (A0A4S4DXR0), TEA_017889 (A0A4S4DZF7), TEA_014561 (A0A4S4E9W9), TEA_014318 (A0A4S4EC70), TEA_004750 (A0A4S4EE83), TEA_027323 (A0A4S4EEH7), TEA_023837 (A0A4S4EFD7), TEA_001409 (A0A4S4EP19), TEA_020261 (A0A4S4F309), TEA_014570 (A0A4V6RYI3)
